Lipoprotein biosynthesis (diacylglyceryl transfer) in Ciceribacter ferrooxidans

Class: Protein modification. Proteins placed by automatic annotation (unreviewed entries).

Member: phosphatidylglycerol--prolipoprotein diacylglyceryl transferase (EC 2.5.1.145). Genes: lgt (EUU22_12745, A0A4Q2T1W3)
  L-cysteinyl-[prolipoprotein] + a 1,2-diacyl-sn-glycero-3-phospho-(1'-sn-glycerol) = an S-1,2-diacyl-sn-glyceryl-L-cysteinyl-[prolipoprotein] + sn-glycerol 1-phosphate + H(+) [RHEA:56712]
